A KEGG organism pathway
Organism: Temnothorax americanus (Eukaryotes > Animals > Insects > Hymenoptera)
Genes are placed on KEGG's reference pathway by orthology. The organism may not use every step.
Only part of this genome's gene assignments is listed here.

Reaction sequence 1 (genes listed for only part of it)
1) Acetyl-CoA <=> Acetoacetyl-CoA. 2 Acetyl-CoA <=> CoA + Acetoacetyl-CoA (R00238, EC 2.3.1.9). Catalysed by acetyl-CoA C-acetyltransferase: Acat1 (143894618), Acat2 (143908296).
2) Acetoacetyl-CoA + Acetyl-CoA => (S)-3-Hydroxy-3-methylglutaryl-CoA. (S)-3-Hydroxy-3-methylglutaryl-CoA + CoA <=> Acetyl-CoA + H2O + Acetoacetyl-CoA (R01978, EC 2.3.3.10). Catalysed by hydroxymethylglutaryl-CoA synthase: Hmgs (143906458).
3) (S)-3-Hydroxy-3-methylglutaryl-CoA => (R)-Mevalonate. (R)-Mevalonate + CoA + 2 NADP+ <=> (S)-3-Hydroxy-3-methylglutaryl-CoA + 2 NADPH + 2 H+ (R02082, EC 1.1.1.34). Catalysed by hydroxymethylglutaryl-CoA reductase (NADPH): Hmgcr (143894126).
4) (R)-Mevalonate => (R)-5-Phosphomevalonate. ATP + (R)-Mevalonate <=> ADP + (R)-5-Phosphomevalonate (R02245, EC 2.7.1.36). Catalysed by mevalonate kinase: 143901817.
5) (R)-5-Phosphomevalonate => (R)-5-Diphosphomevalonate. ATP + (R)-5-Phosphomevalonate <=> ADP + (R)-5-Diphosphomevalonate (R03245, EC 2.7.4.2). Catalysed by phosphomevalonate kinase: Pmvk (143895812).
6) (R)-5-Diphosphomevalonate => Isopentenyl diphosphate. Reaction R01121.
7) Isopentenyl diphosphate <=> Dimethylallyl diphosphate (R01123, EC 5.3.3.2). Catalysed by isopentenyl-diphosphate Delta-isomerase: Idi (143908016).

Further reactions
  trans,trans-Farnesyl diphosphate => ditrans,polycis-Polyprenyl diphosphate. trans,trans-Farnesyl diphosphate + n Isopentenyl diphosphate <=> ditrans,polycis-Polyprenyl diphosphate + n Diphosphate (R05556, EC 2.5.1.87). Catalysed by ditrans,polycis-polyprenyl diphosphate synthase: Dhdds (143897048); dehydrodolichyl diphosphate syntase complex subunit NUS1: Tango14 (143905753).
  (2E,6E)-Farnesol <=> 2-trans,6-trans-Farnesal. (2E,6E)-Farnesol + NADP+ <=> 2-trans,6-trans-Farnesal + NADPH + H+ (R03264, EC 1.1.1.216). Catalysed by NADP+-dependent farnesol dehydrogenase: 143894083.
  trans,trans-Farnesyl diphosphate => all-trans-Decaprenyl diphosphate. trans,trans-Farnesyl diphosphate + 7 Isopentenyl diphosphate <=> all-trans-Decaprenyl diphosphate + 7 Diphosphate (R09249, EC 2.5.1.91). Catalysed by decaprenyl-diphosphate synthase subunit 2: Pdss2 (143902979).
  trans,trans-Farnesyl diphosphate => S-Farnesyl protein. trans,trans-Farnesyl diphosphate + Protein-cysteine <=> S-Farnesyl protein + Diphosphate (R09844, EC 2.5.1.58). Catalysed by protein farnesyltransferase subunit beta: Fntb (143895270); protein farnesyltransferase/geranylgeranyltransferase type-1 subunit alpha: Fnta (143895818).
  S-Farnesyl protein => Protein C-terminal S-farnesyl-L-cysteine. S-Farnesyl protein + H2O <=> Protein C-terminal S-farnesyl-L-cysteine + Peptide (R09845, EC 3.4.24.84). Catalysed by STE24 endopeptidase: 143905019; intramembrane prenyl-peptidase: Sras (143899296).
  Farnesylcysteine => 2-trans,6-trans-Farnesal. Farnesylcysteine + Oxygen + H2O <=> 2-trans,6-trans-Farnesal + L-Cysteine + Hydrogen peroxide (R09562, EC 1.8.3.5, 1.8.3.6). Catalysed by prenylcysteine oxidase / farnesylcysteine lyase: 143899707.

Name of this pathway: Terpenoid backbone biosynthesis - Temnothorax americanus
KEGG pathway tame00900
Class: Metabolism > Metabolism of terpenoids and polyketides

Terpenoids, also known as isoprenoids, are a large class of natural products consisting of isoprene (C5) units. There are two biosynthetic pathways, the mevalonate pathway and the non-mevalonate pathway or the MEP/DOXP pathway, for the terpenoid building blocks: isopentenyl diphosphate (IPP) and dimethylallyl diphosphate (DMAPP). The action of prenyltransferases then generates higher-order building blocks: geranyl diphosphate (GPP), farsenyl diphosphate (FPP), and geranylgeranyl diphosphate (GGPP), which are the precursors of monoterpenoids (C10), sesquiterpenoids (C15), and diterpenoids (C20), respectively. Condensation of these building blocks gives rise to the precursors of sterols (C30) and carotenoids (C40). The MEP/DOXP pathway is absent in higher animals and fungi, but in green plants the MEP/DOXP and mevalonate pathways co-exist in separate cellular compartments. The MEP/DOXP pathway, operating in the plastids, is responsible for the formation of essential oil monoterpenes and linalyl acetate, some sesquiterpenes, diterpenes, and carotenoids and phytol. The mevalonate pathway, operating in the cytosol, gives rise to triterpenes, sterols, and most sesquiterpenes.

Modules complete in this genome
  C10-C20 isoprenoid biosynthesis, non-plant eukaryotes (M00367)
  C5 isoprenoid biosynthesis, mevalonate pathway (M00095)
